Organism: Ovis aries

Ligands in cell-cell communication lists:
ENSOARG00020019028: listed by ConnectomeDB2025; inferred from the human pair; PMID 37743411
ENSOARG00020028506: listed by ConnectomeDB2025; inferred from the human pair; PMID 17174979, 1834641
ENSOARG00020028977: listed by ConnectomeDB2025; inferred from the human pair; PMID 17174979, 1834641, 23872679
IFNE: listed by ConnectomeDB2025; inferred from the human pair; PMID 23449591
IFNK: listed by ConnectomeDB2025; inferred from the human pair; PMID 30171073
MMP9: listed by ConnectomeDB2025; inferred from the human pair; PMID 28122987

Receptor: IFNAR1
Protein name: Interferon alpha/beta receptor 1